One subsystem of EMBL GEMs Plesiocystis pacifica SIR 1, a genome-scale metabolic model of Plesiocystis pacifica SIR 1: 126 reactions and 26 genes.
The model file names no subsystems; reactions are grouped by the subsystem or pathway that their identifiers have in BiGG, VMH, KEGG or MetaCyc, so a group may be only a fragment of its pathway.

reaction | equation | compartment | EC | gene rule | PMID
Acyl-(acyl carrier protein):phosphate acyltransferase (C12:0) | Dodecanoyl-ACP (n-C12:0ACP) + H+ + Phosphate => Acyl carrier protein + Dodecanoly-phosphate (n-C12:0) | cytosol | - | WP_006973479.1 | -
Acyl-phosphate:glycerol-3-phosphate acyltransferase (C12:0) | Dodecanoly-phosphate (n-C12:0) + Glycerol 3-phosphate => 1-dodecanoyl-sn-glycerol 3-phosphate + H+ + Phosphate | cytosol | - | WP_006972067.1 | -
1-tetradecanoyl-sn-glycerol 3-phosphate O-acyltransferase (n-C12:0) | 1-dodecanoyl-sn-glycerol 3-phosphate + Dodecanoyl-ACP (n-C12:0ACP) => Acyl carrier protein + 1,2-didodecanoyl-sn-glycerol 3-phosphate | cytosol | 2.3.1.51 | WP_006970751.1 or WP_006973192.1 or WP_086001652.1 | -
CDP-diacylglycerol synthetase (n-C12:0) | CTP + H+ + 1,2-didodecanoyl-sn-glycerol 3-phosphate => CDP-1,2-didodecanoylglycerol + Diphosphate | cytosol | 2.7.7.41 | WP_006976529.1 | -
Phosphatidylglycerol synthase (n-C12:0) | CDP-1,2-didodecanoylglycerol + Glycerol 3-phosphate => CMP + H+ + Phosphatidylglycerophosphate (didodecanoyl, n-C12:0) | cytosol | 2.7.8.5 | WP_006971953.1 | -
Phosphatidylserine syntase (n-C12:0) | CDP-1,2-didodecanoylglycerol + L-Serine => CMP + H+ + Phosphatidylserine (didodecanoyl, n-C12:0) | cytosol | 2.7.8.8 | WP_006972563.1 | -
Phosphatidylserine decarboxylase (n-C12:0) | H+ + Phosphatidylserine (didodecanoyl, n-C12:0) => CO2 + Phosphatidylethanolamine (didodecanoyl, n-C12:0) | cytosol | 4.1.1.65 | WP_006970082.1 | -
Acylphosphatase (C12:0) | Dodecanoly-phosphate (n-C12:0) + H2O => Dodecanoate (n-C12:0) + 2 H+ + Phosphate | cytosol | - | WP_006975202.1 | -
2-acyl-glycerophospho-ethanolamine acyltransferase (n-C12:0) | 2-Acyl-sn-glycero-3-phosphoethanolamine (n-C12:0) + ATP + Dodecanoate (n-C12:0) => AMP + Phosphatidylethanolamine (didodecanoyl, n-C12:0) + Diphosphate | cytosol | - | WP_006969400.1 or WP_045115552.1 | -
2-acyl-glycerophospho-glycerol acyltransferase (n-C12:0) | 2-Acyl-sn-glycero-3-phosphoglycerol (n-C12:0) + ATP + Dodecanoate (n-C12:0) => AMP + Phosphatidylglycerol (didodecanoyl, n-C12:0) + Diphosphate | cytosol | - | WP_006969400.1 or WP_045115552.1 | -
Acyl-(acyl carrier protein):phosphate acyltransferase (C14:0) | H+ + Myristoyl-ACP (n-C14:0ACP) + Phosphate => Acyl carrier protein + Tetradecanoyl-phosphate (n-C14:0) | cytosol | - | WP_006973479.1 | -
Acyl-phosphate:glycerol-3-phosphate acyltransferase (C14:0) | Glycerol 3-phosphate + Tetradecanoyl-phosphate (n-C14:0) => 1-tetradecanoyl-sn-glycerol 3-phosphate + H+ + Phosphate | cytosol | - | WP_006972067.1 | -
1-tetradecanoyl-sn-glycerol 3-phosphate O-acyltransferase (n-C14:0) | 1-tetradecanoyl-sn-glycerol 3-phosphate + Myristoyl-ACP (n-C14:0ACP) => Acyl carrier protein + 1,2-ditetradecanoyl-sn-glycerol 3-phosphate | cytosol | 2.3.1.51 | WP_006973192.1 or WP_086001652.1 | -
CDP-diacylglycerol synthetase (n-C14:0) | CTP + H+ + 1,2-ditetradecanoyl-sn-glycerol 3-phosphate => CDP-1,2-ditetradecanoylglycerol + Diphosphate | cytosol | 2.7.7.41 | WP_006976529.1 | -
Phosphatidylglycerol synthase (n-C14:0) | CDP-1,2-ditetradecanoylglycerol + Glycerol 3-phosphate => CMP + H+ + Phosphatidylglycerophosphate (ditetradecanoyl, n-C14:0) | cytosol | - | WP_006971953.1 | -
Phosphatidylserine syntase (n-C14:0) | CDP-1,2-ditetradecanoylglycerol + L-Serine => CMP + H+ + Phosphatidylserine (ditetradecanoyl, n-C14:0) | cytosol | - | WP_006972563.1 | -
Phosphatidylserine decarboxylase (n-C14:0) | H+ + Phosphatidylserine (ditetradecanoyl, n-C14:0) => CO2 + Phosphatidylethanolamine (ditetradecanoyl, n-C14:0) | cytosol | - | WP_006970082.1 | -
Acylphosphatase (C14:0) | H2O + Tetradecanoyl-phosphate (n-C14:0) => 2 H+ + Phosphate + Tetradecanoate (n-C14:0) | cytosol | - | WP_006975202.1 | -
2-acyl-glycerophospho-ethanolamine acyltransferase (n-C14:0) | 2-Acyl-sn-glycero-3-phosphoethanolamine (n-C14:0) + ATP + Tetradecanoate (n-C14:0) => AMP + Phosphatidylethanolamine (ditetradecanoyl, n-C14:0) + Diphosphate | cytosol | - | WP_006969400.1 or WP_045115552.1 | -
2-acyl-glycerophospho-glycerol acyltransferase (n-C14:0) | 2-Acyl-sn-glycero-3-phosphoglycerol (n-C14:0) + ATP + Tetradecanoate (n-C14:0) => AMP + Phosphatidylglycerol (ditetradecanoyl, n-C14:0) + Diphosphate | cytosol | - | WP_006969400.1 or WP_045115552.1 | -
Acyl-(acyl carrier protein):phosphate acyltransferase (C14:1) | H+ + Phosphate + Cis-tetradec-7-enoyl-[acyl-carrier protein] (n-C14:1) => Acyl carrier protein + Tetradecanoyl-phosphate (n-C14:1) | cytosol | - | WP_006973479.1 | -
Acyl-phosphate:glycerol-3-phosphate acyltransferase (C14:1) | Glycerol 3-phosphate + Tetradecanoyl-phosphate (n-C14:1) => 1-tetradec-7-enoyl-sn-glycerol 3-phosphate + H+ + Phosphate | cytosol | - | WP_006972067.1 | -
1-tetradec-7-enoyl-sn-glycerol 3-phosphate O-acyltransferase (n-C14:1) | 1-tetradec-7-enoyl-sn-glycerol 3-phosphate + Cis-tetradec-7-enoyl-[acyl-carrier protein] (n-C14:1) => Acyl carrier protein + 1,2-ditetradec-7-enoyl-sn-glycerol 3-phosphate | cytosol | 2.3.1.51 | WP_086001652.1 | -
CDP-diacylglycerol synthetase (n-C14:1) | CTP + H+ + 1,2-ditetradec-7-enoyl-sn-glycerol 3-phosphate => CDP-1,2-ditetradec-7-enoylglycerol + Diphosphate | cytosol | 2.7.7.41 | WP_006976529.1 | -
Phosphatidylglycerol synthase (n-C14:1) | CDP-1,2-ditetradec-7-enoylglycerol + Glycerol 3-phosphate => CMP + H+ + Phosphatidylglycerophosphate (ditetradec-7-enoyl, n-C14:1) | cytosol | - | WP_006971953.1 | -
Phosphatidylserine syntase (n-C14:1) | CDP-1,2-ditetradec-7-enoylglycerol + L-Serine => CMP + H+ + Phosphatidylserine (ditetradec-7-enoyl, n-C14:1) | cytosol | - | WP_006972563.1 | -
Phosphatidylserine decarboxylase (n-C14:1) | H+ + Phosphatidylserine (ditetradec-7-enoyl, n-C14:1) => CO2 + Phosphatidylethanolamine (ditetradec-7-enoyl, n-C14:1) | cytosol | - | WP_006970082.1 | -
Acylphosphatase (C14:1) | H2O + Tetradecanoyl-phosphate (n-C14:1) => 2 H+ + Phosphate + Tetradecenoate (n-C14:1) | cytosol | - | WP_006975202.1 | -
2-acyl-glycerophospho-ethanolamine acyltransferase (n-C14:1) | 2-Acyl-sn-glycero-3-phosphoethanolamine (n-C14:1) + ATP + Tetradecenoate (n-C14:1) => AMP + Phosphatidylethanolamine (ditetradec-7-enoyl, n-C14:1) + Diphosphate | cytosol | - | WP_006969400.1 or WP_045115552.1 | -
2-acyl-glycerophospho-glycerol acyltransferase (n-C14:1) | 2-Acyl-sn-glycero-3-phosphoglycerol (n-C14:1) + ATP + Tetradecenoate (n-C14:1) => AMP + Phosphatidylglycerol (ditetradec-7-enoyl, n-C14:1) + Diphosphate | cytosol | - | WP_006969400.1 or WP_045115552.1 | -
Acyl-(acyl carrier protein):phosphate acyltransferase (C16:0) | H+ + Palmitoyl-ACP (n-C16:0ACP) + Phosphate => Acyl carrier protein + Hexadecanoyl-phosphate (n-C16:0) | cytosol | - | WP_006973479.1 | -
Acyl-phosphate:glycerol-3-phosphate acyltransferase (C16:0) | Glycerol 3-phosphate + Hexadecanoyl-phosphate (n-C16:0) => 1-hexadecanoyl-sn-glycerol 3-phosphate + H+ + Phosphate | cytosol | - | WP_006972067.1 | -
1-hexadecanoyl-sn-glycerol 3-phosphate O-acyltransferase (n-C16:0) | 1-hexadecanoyl-sn-glycerol 3-phosphate + Palmitoyl-ACP (n-C16:0ACP) => Acyl carrier protein + 1,2-dihexadecanoyl-sn-glycerol 3-phosphate | cytosol | 2.3.1.51 | WP_006970751.1 or WP_006973192.1 or WP_086000926.1 or WP_086001083.1 or WP_086001652.1 or WP_086001759.1 or WP_086001930.1 | -
CDP-diacylglycerol synthetase (n-C16:0) | CTP + H+ + 1,2-dihexadecanoyl-sn-glycerol 3-phosphate => CDP-1,2-dihexadecanoylglycerol + Diphosphate | cytosol | 2.7.7.41 | WP_006976529.1 | -
CDPPT160 | CDP-1,2-dihexadecanoylglycerol + Myo-Inositol => CMP + H+ + Phosphatidyl 1D myo inositol | cytosol | - | - | -
Phosphatidylglycerol synthase (n-C16:0) | CDP-1,2-dihexadecanoylglycerol + Glycerol 3-phosphate => CMP + H+ + Phosphatidylglycerophosphate (dihexadecanoyl, n-C16:0) | cytosol | 2.7.8.5 | WP_006971953.1 | -
Phosphatidylserine syntase (n-C16:0) | CDP-1,2-dihexadecanoylglycerol + L-Serine => CMP + H+ + Phosphatidylserine (dihexadecanoyl, n-C16:0) | cytosol | 2.7.8.8 | WP_006972563.1 | -
Phosphatidylserine decarboxylase (n-C16:0) | H+ + Phosphatidylserine (dihexadecanoyl, n-C16:0) => CO2 + Phosphatidylethanolamine (dihexadecanoyl, n-C16:0) | cytosol | 4.1.1.65 | WP_006970082.1 | -
Phosphatidate phosphatase (n-C16:0) | H2O + 1,2-dihexadecanoyl-sn-glycerol 3-phosphate => 1,2-Diacyl-sn-glycerol (dihexadecanoyl, n-C16:0) + Phosphate | cytosol | 3.1.3.4 | WP_006976697.1 | -
Diacylglycerol kinase (n-C16:0) | 1,2-Diacyl-sn-glycerol (dihexadecanoyl, n-C16:0) + ATP => ADP + H+ + 1,2-dihexadecanoyl-sn-glycerol 3-phosphate | cytosol | 2.7.1.107 | WP_006970924.1 | -
Acylphosphatase (C16:0) | H2O + Hexadecanoyl-phosphate (n-C16:0) => 2 H+ + Hexadecanoate (n-C16:0) + Phosphate | cytosol | - | WP_006975202.1 | -
2-acyl-glycerophospho-ethanolamine acyltransferase (n-C16:0) | 2-Acyl-sn-glycero-3-phosphoethanolamine (n-C16:0) + ATP + Hexadecanoate (n-C16:0) => AMP + Phosphatidylethanolamine (dihexadecanoyl, n-C16:0) + Diphosphate | cytosol | 2.3.1.40 | WP_006969400.1 or WP_045115552.1 | -
2-acyl-glycerophospho-glycerol acyltransferase (n-C16:0) | 2-Acyl-sn-glycero-3-phosphoglycerol (n-C16:0) + ATP + Hexadecanoate (n-C16:0) => AMP + Phosphatidylglycerol (dihexadecanoyl, n-C16:0) + Diphosphate | cytosol | - | WP_006969400.1 or WP_045115552.1 | -
Acyl-(acyl carrier protein):phosphate acyltransferase (C16:1) | H+ + Cis-hexadec-9-enoyl-[acyl-carrier protein] (n-C16:1) + Phosphate => Acyl carrier protein + Hexadecanoyl-phosphate (n-C16:1) | cytosol | - | WP_006973479.1 | -
Acyl-phosphate:glycerol-3-phosphate acyltransferase (C16:1) | Glycerol 3-phosphate + Hexadecanoyl-phosphate (n-C16:1) => 1-hexadec-9-enoyl-sn-glycerol 3-phosphate + H+ + Phosphate | cytosol | - | WP_006972067.1 | -
1-hexadec-7-enoyl-sn-glycerol 3-phosphate O-acyltransferase (n-C16:1) | 1-hexadec-9-enoyl-sn-glycerol 3-phosphate + Cis-hexadec-9-enoyl-[acyl-carrier protein] (n-C16:1) => Acyl carrier protein + 1,2-dihexadec-9-enoyl-sn-glycerol 3-phosphate | cytosol | 2.3.1.51 | WP_006970751.1 or WP_006973192.1 or WP_086001083.1 or WP_086001652.1 | -
CDP-diacylglycerol synthetase (n-C16:1) | CTP + H+ + 1,2-dihexadec-9-enoyl-sn-glycerol 3-phosphate => CDP-1,2-dihexadec-9-enoylglycerol + Diphosphate | cytosol | 2.7.7.41 | WP_006976529.1 | -
Phosphatidylglycerol synthase (n-C16:1) | CDP-1,2-dihexadec-9-enoylglycerol + Glycerol 3-phosphate => CMP + H+ + Phosphatidylglycerophosphate (dihexadec-9-enoyl, n-C16:1) | cytosol | 2.7.8.5 | WP_006971953.1 | -
Phosphatidylserine syntase (n-C16:1) | CDP-1,2-dihexadec-9-enoylglycerol + L-Serine => CMP + H+ + Phosphatidylserine (dihexadec-9-enoyl, n-C16:1) | cytosol | 2.7.8.8 | WP_006972563.1 | -
Phosphatidylserine decarboxylase (n-C16:1) | H+ + Phosphatidylserine (dihexadec-9-enoyl, n-C16:1) => CO2 + Phosphatidylethanolamine (dihexadec-9enoyl, n-C16:1) | cytosol | 4.1.1.65 | WP_006970082.1 | -
Acylphosphatase (C16:1) | H2O + Hexadecanoyl-phosphate (n-C16:1) => 2 H+ + Hexadecenoate (n-C16:1) + Phosphate | cytosol | - | WP_006975202.1 | -
2-acyl-glycerophospho-ethanolamine acyltransferase (n-C16:1) | 2-Acyl-sn-glycero-3-phosphoethanolamine (n-C16:1) + ATP + Hexadecenoate (n-C16:1) => AMP + Phosphatidylethanolamine (dihexadec-9enoyl, n-C16:1) + Diphosphate | cytosol | - | WP_006969400.1 or WP_045115552.1 | -
2-acyl-glycerophospho-glycerol acyltransferase (n-C16:1) | 2-Acyl-sn-glycero-3-phosphoglycerol (n-C16:1) + ATP + Hexadecenoate (n-C16:1) => AMP + Phosphatidylglycerol (dihexadec-9-enoyl, n-C16:1) + Diphosphate | cytosol | - | WP_006969400.1 or WP_045115552.1 | -
Acyl-(acyl carrier protein):phosphate acyltransferase (C18:0) | H+ + Octadecanoyl-ACP (n-C18:0ACP) + Phosphate => Acyl carrier protein + Octadecanoyl-phosphate (n-C18:0) | cytosol | - | WP_006973479.1 | -
Acyl-phosphate:glycerol-3-phosphate acyltransferase (C18:0) | Glycerol 3-phosphate + Octadecanoyl-phosphate (n-C18:0) => 1-octadecanoyl-sn-glycerol 3-phosphate + H+ + Phosphate | cytosol | - | WP_006972067.1 | -
1-octadecanoyl-sn-glycerol 3-phosphate O-acyltransferase (n-C18:0) | 1-octadecanoyl-sn-glycerol 3-phosphate + Octadecanoyl-ACP (n-C18:0ACP) => Acyl carrier protein + 1,2-dioctadecanoyl-sn-glycerol 3-phosphate | cytosol | 2.3.1.51 | WP_006970751.1 or WP_006973192.1 or WP_086001083.1 or WP_086001652.1 | -
CDP-diacylglycerol synthetase (n-C18:0) | CTP + H+ + 1,2-dioctadecanoyl-sn-glycerol 3-phosphate => CDP-1,2-dioctadecanoylglycerol + Diphosphate | cytosol | 2.7.7.41 | WP_006976529.1 | -
Phosphatidylglycerol synthase (n-C18:0) | CDP-1,2-dioctadecanoylglycerol + Glycerol 3-phosphate => CMP + H+ + Phosphatidylglycerophosphate (dioctadecanoyl, n-C18:0) | cytosol | 2.7.8.5 | WP_006971953.1 | -
Phosphatidylserine syntase (n-C18:0) | CDP-1,2-dioctadecanoylglycerol + L-Serine => CMP + H+ + Phosphatidylserine (dioctadecanoyl, n-C18:0) | cytosol | 2.7.8.8 | WP_006972563.1 | -
Phosphatidylserine decarboxylase (n-C18:0) | H+ + Phosphatidylserine (dioctadecanoyl, n-C18:0) => CO2 + Phosphatidylethanolamine (dioctadecanoyl, n-C18:0) | cytosol | 4.1.1.65 | WP_006970082.1 | -
Acylphosphatase (C18:0) | H2O + Octadecanoyl-phosphate (n-C18:0) => 2 H+ + Octadecanoate (n-C18:0) + Phosphate | cytosol | - | WP_006975202.1 | -
2-acyl-glycerophospho-ethanolamine acyltransferase (n-C18:0) | 2-Acyl-sn-glycero-3-phosphoethanolamine (n-C18:0) + ATP + Octadecanoate (n-C18:0) => AMP + Phosphatidylethanolamine (dioctadecanoyl, n-C18:0) + Diphosphate | cytosol | 2.3.1.40 | WP_006969400.1 or WP_045115552.1 | -
2-acyl-glycerophospho-glycerol acyltransferase (n-C18:0) | 2-Acyl-sn-glycero-3-phosphoglycerol (n-C18:0) + ATP + Octadecanoate (n-C18:0) => AMP + Phosphatidylglycerol (dioctadecanoyl, n-C18:0) + Diphosphate | cytosol | - | WP_006969400.1 or WP_045115552.1 | -
Acyl-(acyl carrier protein):phosphate acyltransferase (C18:1) | H+ + Cis-octadec-11-enoyl-[acyl-carrier protein] (n-C18:1) + Phosphate => Acyl carrier protein + Octadecanoyl-phosphate (n-C18:1) | cytosol | - | WP_006973479.1 | -
Acyl-phosphate:glycerol-3-phosphate acyltransferase (C18:1) | Glycerol 3-phosphate + Octadecanoyl-phosphate (n-C18:1) => 1-octadec-11-enoyl-sn-glycerol 3-phosphate + H+ + Phosphate | cytosol | - | WP_006972067.1 | -
1-octadec-7-enoyl-sn-glycerol 3-phosphate O-acyltransferase (n-C18:1) | 1-octadec-11-enoyl-sn-glycerol 3-phosphate + Cis-octadec-11-enoyl-[acyl-carrier protein] (n-C18:1) => Acyl carrier protein + 1,2-dioctadec-11-enoyl-sn-glycerol 3-phosphate | cytosol | 2.3.1.51 | WP_006970751.1 or WP_006973192.1 or WP_086001083.1 or WP_086001652.1 | -
CDP-diacylglycerol synthetase (n-C18:1) | CTP + H+ + 1,2-dioctadec-11-enoyl-sn-glycerol 3-phosphate => CDP-1,2-dioctadec-11-enoylglycerol + Diphosphate | cytosol | 2.7.7.41 | WP_006976529.1 | -
Phosphatidylglycerol synthase (n-C18:1) | CDP-1,2-dioctadec-11-enoylglycerol + Glycerol 3-phosphate => CMP + H+ + Phosphatidylglycerophosphate (dioctadec-11-enoyl, n-C18:1) | cytosol | 2.7.8.5 | WP_006971953.1 | -
Phosphatidylserine syntase (n-C18:1) | CDP-1,2-dioctadec-11-enoylglycerol + L-Serine => CMP + H+ + Phosphatidylserine (dioctadec-11-enoyl, n-C18:1) | cytosol | 2.7.8.8 | WP_006972563.1 | -
Phosphatidylserine decarboxylase (n-C18:1) | H+ + Phosphatidylserine (dioctadec-11-enoyl, n-C18:1) => CO2 + Phosphatidylethanolamine (dioctadec-11-enoyl, n-C18:1) | cytosol | 4.1.1.65 | WP_006970082.1 | -
Acylphosphatase (C18:1) | H2O + Octadecanoyl-phosphate (n-C18:1) => 2 H+ + Octadecenoate (n-C18:1) + Phosphate | cytosol | - | WP_006975202.1 | -
2-acyl-glycerophospho-ethanolamine acyltransferase (n-C18:1) | 2-Acyl-sn-glycero-3-phosphoethanolamine (n-C18:1) + ATP + Octadecenoate (n-C18:1) => AMP + Phosphatidylethanolamine (dioctadec-11-enoyl, n-C18:1) + Diphosphate | cytosol | - | WP_006969400.1 or WP_045115552.1 | -
2-acyl-glycerophospho-glycerol acyltransferase (n-C18:1) | 2-Acyl-sn-glycero-3-phosphoglycerol (n-C18:1) + ATP + Octadecenoate (n-C18:1) => AMP + Phosphatidylglycerol (dioctadec-11-enoyl, n-C18:1) + Diphosphate | cytosol | - | WP_006969400.1 or WP_045115552.1 | -
Aldose reductase (acetol) | Acetol + H+ + NADH => (R)-Propane-1,2-diol + NAD+ | cytosol | - | - | -
Diacylglycerol kinase (n-C12:0) | 1,2-Diacyl-sn-glycerol (didodecanoyl, n-C12:0) + ATP => ADP + H+ + 1,2-didodecanoyl-sn-glycerol 3-phosphate | cytosol | - | WP_006970924.1 | -
Diacylglycerol kinase (n-C14:0) | 1,2-Diacyl-sn-glycerol (ditetradecanoyl, n-C14:0) + ATP => ADP + H+ + 1,2-ditetradecanoyl-sn-glycerol 3-phosphate | cytosol | - | WP_006970924.1 | -
Diacylglycerol kinase (n-C14:1) | 1,2-Diacyl-sn-glycerol (ditetradec-7-enoyl, n-C14:1) + ATP => ADP + H+ + 1,2-ditetradec-7-enoyl-sn-glycerol 3-phosphate | cytosol | - | WP_006970924.1 | -
Diacylglycerol kinase (n-C16:1) | 1,2-Diacyl-sn-glycerol (dihexadec-9-enoyl, n-C16:1) + ATP => ADP + H+ + 1,2-dihexadec-9-enoyl-sn-glycerol 3-phosphate | cytosol | - | WP_006970924.1 | -
Diacylglycerol kinase (n-C18:0) | 1,2-Diacyl-sn-glycerol (dioctadecanoyl, n-C18:0) + ATP => ADP + H+ + 1,2-dioctadecanoyl-sn-glycerol 3-phosphate | cytosol | - | WP_006970924.1 | -
Diacylglycerol kinase (n-C18:1) | 1,2-Diacyl-sn-glycerol (dioctadec-11-enoyl, n-C18:1) + ATP => ADP + H+ + 1,2-dioctadec-11-enoyl-sn-glycerol 3-phosphate | cytosol | - | WP_006970924.1 | -
Lysophospholipase L2 (2-acylglycerophosphoethanolamine, n-C12:0) | 2-Acyl-sn-glycero-3-phosphoethanolamine (n-C12:0) + H2O => Dodecanoate (n-C12:0) + Sn-Glycero-3-phosphoethanolamine + H+ | cytosol | - | - | -
Glycerophosphodiester phosphodiesterase (Glycerophosphoethanolamine) | Sn-Glycero-3-phosphoethanolamine + H2O => Ethanolamine + Glycerol 3-phosphate + H+ | cytosol | 3.1.4.46 | WP_006973798.1 or WP_006975069.1 or WP_006976323.1 or WP_086001078.1 | -
Glycerol-3-phosphate dehydrogenase (NAD) | Glycerol 3-phosphate + NAD+ <=> Dihydroxyacetone phosphate + H+ + NADH | cytosol | 1.1.1.94 | WP_006973726.1 or WP_006976422.1 or WP_086001767.1 | -
Lysophospholipase L2 (2-acylglycerophosphoethanolamine, n-C14:0) | 2-Acyl-sn-glycero-3-phosphoethanolamine (n-C14:0) + H2O => Sn-Glycero-3-phosphoethanolamine + H+ + Tetradecanoate (n-C14:0) | cytosol | - | - | -
Lysophospholipase L2 (2-acylglycerophosphoethanolamine, n-C14:1) | 2-Acyl-sn-glycero-3-phosphoethanolamine (n-C14:1) + H2O => Sn-Glycero-3-phosphoethanolamine + H+ + Tetradecenoate (n-C14:1) | cytosol | - | - | -
Lysophospholipase L2 (2-acylglycerophosphoethanolamine, n-C16:0) | 2-Acyl-sn-glycero-3-phosphoethanolamine (n-C16:0) + H2O => Sn-Glycero-3-phosphoethanolamine + H+ + Hexadecanoate (n-C16:0) | cytosol | 3.1.1.5 | WP_006975096.1 | -
Lysophospholipase L2 (2-acylglycerophosphoethanolamine, n-C16:1) | 2-Acyl-sn-glycero-3-phosphoethanolamine (n-C16:1) + H2O => Sn-Glycero-3-phosphoethanolamine + H+ + Hexadecenoate (n-C16:1) | cytosol | - | - | -
Lysophospholipase L2 (2-acylglycerophosphoethanolamine, n-C18:0) | 2-Acyl-sn-glycero-3-phosphoethanolamine (n-C18:0) + H2O => Sn-Glycero-3-phosphoethanolamine + H+ + Octadecanoate (n-C18:0) | cytosol | 3.1.1.5 | WP_006975096.1 | -
Lysophospholipase L2 (2-acylglycerophosphoethanolamine, n-C18:1) | 2-Acyl-sn-glycero-3-phosphoethanolamine (n-C18:1) + H2O => Sn-Glycero-3-phosphoethanolamine + H+ + Octadecenoate (n-C18:1) | cytosol | - | - | -
Lysophospholipase L2 (2-acylglycerophosphoglycerol, n-C12:0) | 2-Acyl-sn-glycero-3-phosphoglycerol (n-C12:0) + H2O => Dodecanoate (n-C12:0) + Glycerophosphoglycerol + H+ | cytosol | - | - | -
Glycerophosphodiester phosphodiesterase (Glycerophosphoglycerol) | Glycerophosphoglycerol + H2O => Glycerol + Glycerol 3-phosphate + H+ | cytosol | 3.1.4.46 | WP_006975069.1 or WP_006976323.1 or WP_086001078.1 | -
Lysophospholipase L2 (2-acylglycerophosphoglycerol, n-C14:0) | 2-Acyl-sn-glycero-3-phosphoglycerol (n-C14:0) + H2O => Glycerophosphoglycerol + H+ + Tetradecanoate (n-C14:0) | cytosol | - | - | -
Lysophospholipase L2 (2-acylglycerophosphoglycerol, n-C14:1) | 2-Acyl-sn-glycero-3-phosphoglycerol (n-C14:1) + H2O => Glycerophosphoglycerol + H+ + Tetradecenoate (n-C14:1) | cytosol | - | - | -
Lysophospholipase L2 (2-acylglycerophosphoglycerol, n-C16:0) | 2-Acyl-sn-glycero-3-phosphoglycerol (n-C16:0) + H2O => Glycerophosphoglycerol + H+ + Hexadecanoate (n-C16:0) | cytosol | - | - | -
Lysophospholipase L2 (2-acylglycerophosphoglycerol, n-C16:1) | 2-Acyl-sn-glycero-3-phosphoglycerol (n-C16:1) + H2O => Glycerophosphoglycerol + H+ + Hexadecenoate (n-C16:1) | cytosol | - | - | -
Lysophospholipase L2 (2-acylglycerophosphoglycerol, n-C18:0) | 2-Acyl-sn-glycero-3-phosphoglycerol (n-C18:0) + H2O => Glycerophosphoglycerol + H+ + Octadecanoate (n-C18:0) | cytosol | - | - | -
Lysophospholipase L2 (2-acylglycerophosphoglycerol, n-C18:1) | 2-Acyl-sn-glycero-3-phosphoglycerol (n-C18:1) + H2O => Glycerophosphoglycerol + H+ + Octadecenoate (n-C18:1) | cytosol | - | - | -
Phosphatidate phosphatase (periplasmic, n-C12:0) | H2O + 1,2-didodecanoyl-sn-glycerol 3-phosphate => 1,2-Diacyl-sn-glycerol (didodecanoyl, n-C12:0) + Phosphate | periplasm | - | - | -
Phosphatidate phosphatase (periplasmic, n-C14:0) | H2O + 1,2-ditetradecanoyl-sn-glycerol 3-phosphate => 1,2-Diacyl-sn-glycerol (ditetradecanoyl, n-C14:0) + Phosphate | periplasm | - | - | -
Phosphatidate phosphatase (periplasmic, n-C14:1) | H2O + 1,2-ditetradec-7-enoyl-sn-glycerol 3-phosphate => 1,2-Diacyl-sn-glycerol (ditetradec-7-enoyl, n-C14:1) + Phosphate | periplasm | - | - | -
Phosphatidate phosphatase (periplasmic, n-C16:0) | H2O + 1,2-dihexadecanoyl-sn-glycerol 3-phosphate => 1,2-Diacyl-sn-glycerol (dihexadecanoyl, n-C16:0) + Phosphate | periplasm | 3.1.3.4 | - | -
Phosphatidate phosphatase (periplasmic, n-C16:1) | H2O + 1,2-dihexadec-9-enoyl-sn-glycerol 3-phosphate => 1,2-Diacyl-sn-glycerol (dihexadec-9-enoyl, n-C16:1) + Phosphate | periplasm | - | - | -
Phosphatidate phosphatase (periplasmic, n-C18:0) | H2O + 1,2-dioctadecanoyl-sn-glycerol 3-phosphate => 1,2-Diacyl-sn-glycerol (dioctadecanoyl, n-C18:0) + Phosphate | periplasm | - | - | -
Phosphatidate phosphatase (periplasmic, n-C18:1) | H2O + 1,2-dioctadec-11-enoyl-sn-glycerol 3-phosphate => 1,2-Diacyl-sn-glycerol (dioctadec-11-enoyl, n-C18:1) + Phosphate | periplasm | - | - | -
Phosphatidylglycerol phosphate phosphatase (periplasm, n-C14:0) | H2O + Phosphatidylglycerophosphate (didodecanoyl, n-C12:0) => Phosphatidylglycerol (didodecanoyl, n-C12:0) + Phosphate | periplasm | 3.1.3.27 | - | -
Phospholipase A1 (phosphatidylglycerol, n-C12:0) (periplasm) | H2O + Phosphatidylglycerol (didodecanoyl, n-C12:0) => 2-Acyl-sn-glycero-3-phosphoglycerol (n-C12:0) + Dodecanoate (n-C12:0) + H+ | periplasm | - | - | -
Phosphatidylglycerol phosphate phosphatase (periplasm, n-C14:0) | H2O + Phosphatidylglycerophosphate (ditetradecanoyl, n-C14:0) => Phosphatidylglycerol (ditetradecanoyl, n-C14:0) + Phosphate | periplasm | - | - | -
Phospholipase A1 (phosphatidylglycerol, n-C14:0) (periplasm) | H2O + Phosphatidylglycerol (ditetradecanoyl, n-C14:0) => 2-Acyl-sn-glycero-3-phosphoglycerol (n-C14:0) + H+ + Tetradecanoate (n-C14:0) | periplasm | - | - | -
Phosphatidylglycerol phosphate phosphatase (periplasm, n-C14:1) | H2O + Phosphatidylglycerophosphate (ditetradec-7-enoyl, n-C14:1) => Phosphatidylglycerol (ditetradec-7-enoyl, n-C14:1) + Phosphate | periplasm | - | - | -
Phospholipase A1 (phosphatidylglycerol, n-C14:1) (periplasm) | H2O + Phosphatidylglycerol (ditetradec-7-enoyl, n-C14:1) => 2-Acyl-sn-glycero-3-phosphoglycerol (n-C14:1) + H+ + Tetradecenoate (n-C14:1) | periplasm | - | - | -
Phosphatidylglycerol phosphate phosphatase (periplasm, n-C16:0) | H2O + Phosphatidylglycerophosphate (dihexadecanoyl, n-C16:0) => Phosphatidylglycerol (dihexadecanoyl, n-C16:0) + Phosphate | periplasm | 3.1.3.27 | - | -
Phospholipase A1 (phosphatidylglycerol, n-C16:0) (periplasm) | H2O + Phosphatidylglycerol (dihexadecanoyl, n-C16:0) => 2-Acyl-sn-glycero-3-phosphoglycerol (n-C16:0) + H+ + Hexadecanoate (n-C16:0) | periplasm | - | - | -
Phosphatidylglycerol phosphate phosphatase (periplasm, n-C16:1) | H2O + Phosphatidylglycerophosphate (dihexadec-9-enoyl, n-C16:1) => Phosphatidylglycerol (dihexadec-9-enoyl, n-C16:1) + Phosphate | periplasm | 3.1.3.27 | - | -
Phospholipase A1 (phosphatidylglycerol, n-C16:1) (periplasm) | H2O + Phosphatidylglycerol (dihexadec-9-enoyl, n-C16:1) => 2-Acyl-sn-glycero-3-phosphoglycerol (n-C16:1) + H+ + Hexadecenoate (n-C16:1) | periplasm | - | - | -
Phosphatidylglycerol phosphate phosphatase (periplasm, n-C18:0) | H2O + Phosphatidylglycerophosphate (dioctadecanoyl, n-C18:0) => Phosphatidylglycerol (dioctadecanoyl, n-C18:0) + Phosphate | periplasm | 3.1.3.27 | - | -
Phospholipase A1 (phosphatidylglycerol, n-C18:0) (periplasm) | H2O + Phosphatidylglycerol (dioctadecanoyl, n-C18:0) => 2-Acyl-sn-glycero-3-phosphoglycerol (n-C18:0) + H+ + Octadecanoate (n-C18:0) | periplasm | - | - | -
Phosphatidylglycerol phosphate phosphatase (periplasm, n-C18:1) | H2O + Phosphatidylglycerophosphate (dioctadec-11-enoyl, n-C18:1) => Phosphatidylglycerol (dioctadec-11-enoyl, n-C18:1) + Phosphate | periplasm | 3.1.3.27 | - | -
Phospholipase A1 (phosphatidylglycerol, n-C18:1) (periplasm) | H2O + Phosphatidylglycerol (dioctadec-11-enoyl, n-C18:1) => 2-Acyl-sn-glycero-3-phosphoglycerol (n-C18:1) + H+ + Octadecenoate (n-C18:1) | periplasm | - | - | -
Phospholipase A1 (phosphatidylethanolamine, n-C12:0) (periplasm) | H2O + Phosphatidylethanolamine (didodecanoyl, n-C12:0) => 2-Acyl-sn-glycero-3-phosphoethanolamine (n-C12:0) + Dodecanoate (n-C12:0) + H+ | periplasm | - | - | -
Phospholipase A1 (phosphatidylethanolamine, n-C14:0) (periplasm) | H2O + Phosphatidylethanolamine (ditetradecanoyl, n-C14:0) => 2-Acyl-sn-glycero-3-phosphoethanolamine (n-C14:0) + H+ + Tetradecanoate (n-C14:0) | periplasm | - | - | -
Phospholipase A1 (phosphatidylethanolamine, n-C14:1) (periplasm) | H2O + Phosphatidylethanolamine (ditetradec-7-enoyl, n-C14:1) => 2-Acyl-sn-glycero-3-phosphoethanolamine (n-C14:1) + H+ + Tetradecenoate (n-C14:1) | periplasm | - | - | -
Phospholipase A1 (phosphatidylethanolamine, n-C16:0) (periplasm) | H2O + Phosphatidylethanolamine (dihexadecanoyl, n-C16:0) => 2-Acyl-sn-glycero-3-phosphoethanolamine (n-C16:0) + H+ + Hexadecanoate (n-C16:0) | periplasm | 3.1.1.32 | - | -
Phospholipase A1 (phosphatidylethanolamine, n-C16:1) (periplasm) | H2O + Phosphatidylethanolamine (dihexadec-9enoyl, n-C16:1) => 2-Acyl-sn-glycero-3-phosphoethanolamine (n-C16:1) + H+ + Hexadecenoate (n-C16:1) | periplasm | - | - | -
Phospholipase A1 (phosphatidylethanolamine, n-C18:0) (periplasm) | H2O + Phosphatidylethanolamine (dioctadecanoyl, n-C18:0) => 2-Acyl-sn-glycero-3-phosphoethanolamine (n-C18:0) + H+ + Octadecanoate (n-C18:0) | periplasm | 3.1.1.32 | - | -
Phospholipase A1 (phosphatidylethanolamine, n-C18:1) (periplasm) | H2O + Phosphatidylethanolamine (dioctadec-11-enoyl, n-C18:1) => 2-Acyl-sn-glycero-3-phosphoethanolamine (n-C18:1) + H+ + Octadecenoate (n-C18:1) | periplasm | - | - | -
Sulfite reductase | 5 H+ + 3 NADH + Sulfite => 3 H2O + Hydrogen sulfide + 3 NAD+ | cytosol | - | - | -

Subsystem: Glycerophospholipid metabolism